Carbohydrate-active enzymes of one genome, by CAZy family (locus or protein name [GenBank protein]).
Glycoside Hydrolases (GH) in 3 proteins; GlycosylTransferases (GT) in 26 proteins; Carbohydrate Esterases (CE) in 1 proteins; Carbohydrate-Binding Modules (CBM) in 1 proteins

GH23 (1): hp2018_0636 [ADZ51332.1]
GH23+CBM50 (1): hp2018_1532 (MltD) [ADZ52256.1]
GH33 (1): hp2018_0569 [ADZ51263.1]
GT2 (1): hp2018_0110 [ADZ50785.1]
GT4 (1): hp2018_0990 (CapJ) [ADZ51703.1]
GT8 (6): hp2018_1356 [ADZ52078.1]; hp2018_0167 [ADZ50843.1]; hp2018_0871 [ADZ51573.1]; hp2018_1061 [ADZ51776.1]; hp2018_02142+hp2018_02141 [ADZ50891.1]; hp2018_1060 (fragment) [ADZ51775.1]
GT9 (4): hp2018_1247 [ADZ51964.1]; hp2018_04613 [ADZ51148.1]; hp2018_1153 (WaaF) [ADZ51869.1]; hp2018_0289 (WaaC) [ADZ50969.1]
GT10 (1): hp2018_0642 (FucT) [ADZ51338.1]
GT11 (1): hp2018_0102 [ADZ50777.1]
GT19 (1): hp2018_0848 (LpxB) [ADZ51550.1]
GT25 (4): hp2018_0810 [ADZ51512.1]; hp2018_0787 [ADZ51489.1]; hp2018_0607 [ADZ51302.1]; hp2018_06081 (fragment) [ADZ51303.1]
GT28 (1): hp2018_1113 (MurG) [ADZ51827.1]
GT30 (1): hp2018_0943 (WaaA) [ADZ51649.1]
GT51 (1): hp2018_0587 [ADZ51281.1]
GT82 (1): hp2018_0225 [ADZ50903.1]
GT119 (1): hp2018_1519 (FtsW) [ADZ52243.1]
GT121 (1): hp2018_0415 [ADZ51100.1]
GTnc (1): hp2018_03362 (Neua2) [ADZ51019.1]
CE11 (1): hp2018_0402 (LpxC) [ADZ51087.1]

Together, these records describe Helicobacter pylori 2018.